# Phytohormone action > brassinosteroid > biosynthesis > steroid 22-alpha-hydroxylase (DWF4)

Organism: Triticum turgidum
Source: MapMan bin assignment (PLAZA 5.0)

Genes assigned to this bin (4):
TRITD3Av1G280120, TRITD3Bv1G275720, TRITD4Bv1G141750, TRITD7Bv1G107250

Identifier: 11.3.1.1
Parent bin: Phytohormone action > brassinosteroid > biosynthesis
